Lactobacillus johnsonii IDCC9203

Carbohydrate-active enzymes of this genome, by CAZy family (locus or protein name [GenBank protein]).
Taxonomy ID: 33959
Lineage: cellular organisms; Bacteria; Bacillati; Bacillota; Bacilli; Lactobacillales; Lactobacillaceae; Lactobacillus
Glycoside Hydrolases (GH) in 30 proteins; GlycosylTransferases (GT) in 24 proteins; Carbohydrate Esterases (CE) in 1 proteins; Carbohydrate-Binding Modules (CBM) in 2 proteins

GH1
  D0Y49_03915 [AXQ19575.1]
  D0Y49_05630 [AXQ19872.1]
  D0Y49_05575 [AXQ19862.1]
  D0Y49_04020 (LacG) [AXQ19591.1]
  D0Y49_05605 [AXQ19867.1]
GH2
  D0Y49_09335 [AXQ20476.1]
GH8
  D0Y49_06190 [AXQ19979.1]
GH13
  D0Y49_05270 (GtfA) [AXQ19806.1]
  D0Y49_05445 [AXQ19837.1]
  D0Y49_05485 [AXQ19845.1]
  D0Y49_03880 [AXQ19569.1]
  D0Y49_03795 (TreC) [AXQ19554.1]
GH25
  D0Y49_02030 [AXQ19235.1]
  D0Y49_02455 [AXQ19315.1]
  D0Y49_03580 [AXQ19519.1]
  D0Y49_05820 [AXQ19907.1]
GH31
  D0Y49_07475 [AXQ20185.1]
  D0Y49_06030 [AXQ19948.1]
  D0Y49_03910 [AXQ19574.1]
GH32
  D0Y49_07230 [AXQ20143.1]
GH36
  D0Y49_05275 [AXQ19807.1]
GH42
  D0Y49_09350 [AXQ20479.1]
GH65
  D0Y49_05475 [AXQ19843.1]
GH68
  D0Y49_00035 [AXQ18892.1]
GH73
  D0Y49_08545 [AXQ20330.1]
  D0Y49_05825 [AXQ19908.1]
GH170
  D0Y49_07380 [AXQ20166.1]
  D0Y49_06825 [AXQ20086.1]
GHnc
  D0Y49_02065 [AXQ19242.1]
GT2
  D0Y49_05725 [AXQ19889.1]
  D0Y49_00745 [AXQ19019.1]
  D0Y49_08480 [AXQ20319.1]
  D0Y49_06100 [AXQ19962.1]
GT4
  D0Y49_08140 [AXQ20282.1]
  D0Y49_00735 [AXQ20533.1]
  D0Y49_00755 [AXQ19021.1]
  D0Y49_08145 [AXQ20283.1]
  D0Y49_00770 [AXQ19023.1]
  D0Y49_00740 [AXQ19018.1]
  D0Y49_08475 [AXQ20318.1]
GT8
  D0Y49_06300 [AXQ19996.1]
  D0Y49_06305 [AXQ19997.1]
  D0Y49_06310 [AXQ19998.1]
GT26
  D0Y49_08470 [AXQ20317.1]
GT28
  D0Y49_00465 [AXQ18967.1]
GT32
  D0Y49_08525 [AXQ20327.1]
GT51
  D0Y49_01685 [AXQ19173.1]
  D0Y49_04360 [AXQ19641.1]
  D0Y49_08730 [AXQ20362.1]
GT119
  D0Y49_00590 [AXQ18991.1]
  D0Y49_00335 [AXQ18942.1]
GT125
  D0Y49_00765 [AXQ19022.1]
GTnc
  D0Y49_03455 [AXQ19497.1]
CE9
  D0Y49_06015 (NagA) [AXQ19945.1]
CBM34+GH13
  D0Y49_05480 [AXQ19844.1]
CBM50
  D0Y49_01010 [AXQ19067.1]